Clusters of the STRING functional association network
Organism: Bacillus anthracis str. 'Ames Ancestor'

Mostly uncharacterized, incl. RNA polymerase sigma-70 like, and NUDIX hydrolase: GBAA_RS04150, GBAA_RS09725, GBAA_RS11565, GBAA_RS11570, GBAA_RS12375, GBAA_RS12380, GBAA_RS14120, GBAA_RS17695, GBAA_RS18145, GBAA_RS18150, GBAA_RS24235, GBAA_4990
Mixed, incl. RNA polymerase sigma-70 like, and Arginine biosynthetic process: GBAA_RS04150, GBAA_RS09725, GBAA_RS12375, GBAA_RS12380, GBAA_RS14120, GBAA_RS17695
Mixed, incl. Von Willebrand factor (vWF) type A domain, and Putative S-adenosyl-L-methionine-dependent methyltransferase: GBAA_RS10500, GBAA_RS17680, GBAA_RS17685, GBAA_RS17690, GBAA_RS17700, GBAA_RS17705
Mixed, incl. Protein of unknown function DUF1700, and Transcription regulator PadR, N-terminal: GBAA_RS04680, GBAA_RS04685, GBAA_RS18260, GBAA_RS18265, GBAA_RS18270, GBAA_RS25105, GBAA_RS25110, GBAA_5146, glyS, GBAA_RS33155, GBAA_RS25440, GBAA_RS25445
Protein of unknown function DUF1700, and Putative adhesin: GBAA_RS04680, GBAA_RS04685, GBAA_RS18260, GBAA_RS18265, GBAA_RS18270
Mostly uncharacterized, incl. Tautomerase enzyme, and Protein targeting to ER: GBAA_RS32120, GBAA_RS05295, GBAA_1002, GBAA_RS12950, GBAA_2619, GBAA_3293, GBAA_RS16080, GBAA_RS16800, GBAA_RS16805, GBAA_RS17345, selO
Mixed, incl. Tautomerase enzyme, and Protein targeting to ER: GBAA_3293, GBAA_RS16080, GBAA_RS16800, GBAA_RS16805, GBAA_RS17345, selO
Intracellular non-membrane-bounded organelle, and Coiled coil: GBAA_RS32120, GBAA_RS05295, GBAA_1002, GBAA_RS12950, GBAA_2619
Mixed, incl. Replication-relaxation, and DNA restriction-modification system: GBAA_RS05015, GBAA_RS05020, GBAA_RS11510, GBAA_RS11515, GBAA_RS11520, GBAA_RS11525, GBAA_RS11535, GBAA_RS12480, GBAA_RS12485, GBAA_RS16985
Mixed, incl. Replication-relaxation, and DNA restriction-modification system: GBAA_RS11510, GBAA_RS11515, GBAA_RS11520, GBAA_RS11525, GBAA_RS11535
Mostly uncharacterized, incl. Phage capsid family , and Caudovirus prohead serine protease: GBAA_0460, GBAA_RS02525, GBAA_RS02530, GBAA_RS32080, GBAA_RS02535, GBAA_RS02540, GBAA_RS02555, GBAA_RS02560, GBAA_RS02565, GBAA_RS02570, GBAA_RS02575, GBAA_RS02580, GBAA_RS02585, GBAA_RS02590, GBAA_RS02595, GBAA_0476, GBAA_RS02605, GBAA_RS02610, GBAA_RS32085, GBAA_RS02620, GBAA_RS02625, GBAA_RS02630, GBAA_RS29495, GBAA_RS02635, GBAA_RS18335, GBAA_RS18340, GBAA_RS32360, GBAA_RS18350, GBAA_RS18355, GBAA_RS18360, GBAA_RS18365, GBAA_RS18370, GBAA_RS18375, GBAA_RS18380, GBAA_RS18385, GBAA_RS18390, GBAA_RS18395, GBAA_RS18400, GBAA_RS18405, GBAA_3789, GBAA_RS19795, GBAA_RS26130, GBAA_RS26135, GBAA_RS26140, GBAA_RS26145
Mostly uncharacterized, incl. Phage capsid family , and Host cell cytoplasm: GBAA_0460, GBAA_RS02525, GBAA_RS02530, GBAA_RS32080, GBAA_RS02535, GBAA_RS02540, GBAA_RS18335, GBAA_RS18340, GBAA_RS32360, GBAA_RS18350, GBAA_RS18355, GBAA_RS18360, GBAA_RS18365, GBAA_RS18370, GBAA_RS18375, GBAA_RS18380, GBAA_RS18385, GBAA_RS18390, GBAA_RS18395, GBAA_RS18400, GBAA_RS18405, GBAA_3789, GBAA_RS19795, GBAA_RS26130, GBAA_RS26135, GBAA_RS26140, GBAA_RS26145
Mixed, incl. Phage capsid family , and Host cell cytoplasm: GBAA_RS18335, GBAA_RS18340, GBAA_RS32360, GBAA_RS18350, GBAA_RS18355, GBAA_RS18360, GBAA_RS18365, GBAA_RS18370, GBAA_RS18375, GBAA_RS18380, GBAA_RS18385, GBAA_RS18390, GBAA_RS18395, GBAA_RS18400, GBAA_RS18405, GBAA_3789, GBAA_RS19795, GBAA_RS26130, GBAA_RS26135, GBAA_RS26140, GBAA_RS26145
Mostly uncharacterized, incl. Bacteriophage HK97-gp10, putative tail-component, and Host cell cytoplasm: GBAA_RS18340, GBAA_RS32360, GBAA_RS18350, GBAA_RS18355, GBAA_RS18360, GBAA_RS18365, GBAA_RS18370, GBAA_RS18375, GBAA_RS18380, GBAA_RS18385, GBAA_RS18390, GBAA_RS18395, GBAA_RS18400, GBAA_RS18405, GBAA_3789
Mixed, incl. Bacteriophage HK97-gp10, putative tail-component, and Host cell cytoplasm: GBAA_RS18340, GBAA_RS18350, GBAA_RS18355, GBAA_RS18360, GBAA_RS18365, GBAA_RS18370, GBAA_RS18390, GBAA_RS18395, GBAA_RS18400, GBAA_RS18405
Mixed, incl. Bacteriophage HK97-gp10, putative tail-component, and Phage head-tail joining protein: GBAA_RS18350, GBAA_RS18355, GBAA_RS18360, GBAA_RS18365, GBAA_RS18370
De novo UMP biosynthetic process: pyrE, pyrF, pyrD, pyrK, carB, carA, pyrC, pyrB
Mixed, incl. Phage capsid family , and Bacteriophage holin family: GBAA_RS18335, GBAA_RS19795, GBAA_RS26130, GBAA_RS26135, GBAA_RS26140, GBAA_RS26145
Mixed, incl. C-5 methylation of cytosine, and HNH nucleases: GBAA_RS02525, GBAA_RS02530, GBAA_RS32080, GBAA_RS02535, GBAA_RS02540
Mostly uncharacterized, incl. Phage tail protein, and Phage head-tail joining protein: GBAA_RS02555, GBAA_RS02560, GBAA_RS02565, GBAA_RS02570, GBAA_RS02575, GBAA_RS02580, GBAA_RS02585, GBAA_RS02590, GBAA_RS02595, GBAA_0476, GBAA_RS02605, GBAA_RS02610, GBAA_RS32085, GBAA_RS02620, GBAA_RS02625
Mixed, incl. Caudovirus prohead serine protease , and Phage capsid family: GBAA_RS02555, GBAA_RS02560, GBAA_RS02580, GBAA_RS02585, GBAA_RS02590, GBAA_RS02595
Mixed, incl. Phage tail protein, and Viral process: GBAA_0476, GBAA_RS02605, GBAA_RS02610, GBAA_RS32085, GBAA_RS02620
Mostly uncharacterized, incl. DNA integration, and Phage tail protein: GBAA_RS19790, GBAA_RS19800, GBAA_RS19805, GBAA_RS32795, GBAA_RS32800, GBAA_RS19820, GBAA_4080, GBAA_4081, GBAA_4082, GBAA_RS19835, gpG, GBAA_RS19845, GBAA_RS19850, GBAA_RS19855, GBAA_RS19860, GBAA_RS19865, GBAA_RS19870, GBAA_RS19875, GBAA_RS19880, GBAA_RS19885, GBAA_RS19890, GBAA_RS19895, GBAA_RS19900, GBAA_RS19905
Mostly uncharacterized, incl. Bacteriophage HK97-gp10, putative tail-component, and Host cell cytoplasm: GBAA_4081, GBAA_4082, GBAA_RS19835, gpG, GBAA_RS19845, GBAA_RS19850, GBAA_RS19855, GBAA_RS19860, GBAA_RS19865, GBAA_RS19870, GBAA_RS19875, GBAA_RS19880, GBAA_RS19885, GBAA_RS19890, GBAA_RS19895, GBAA_RS19900, GBAA_RS19905
Mostly uncharacterized, incl. Bacteriophage HK97-gp10, putative tail-component, and Host cell cytoplasm: GBAA_4082, GBAA_RS19845, GBAA_RS19850, GBAA_RS19855, GBAA_RS19860, GBAA_RS19865, GBAA_RS19870, GBAA_RS19875, GBAA_RS19880, GBAA_RS19885, GBAA_RS19890
Mixed, incl. Host cell cytoplasm, and Phage head-tail joining protein: GBAA_4082, GBAA_RS19845, GBAA_RS19860, GBAA_RS19880, GBAA_RS19885, GBAA_RS19890
Mixed, incl. Phage tail protein, and Regulation of growth: GBAA_RS19805, GBAA_RS32795, GBAA_RS32800, GBAA_RS19820, GBAA_4080
Mixed, incl. Regulation of growth, and Bacteriophage holin family: GBAA_RS18295, GBAA_RS32355, GBAA_RS18305, GBAA_RS18310, GBAA_RS18315
Mostly uncharacterized, incl. Helix-turn-helix domain: GBAA_RS32845, GBAA_RS26085, GBAA_RS26090, GBAA_RS26095, GBAA_RS26100, GBAA_RS26105
Mixed, incl. Protein of unknown function (DUF3983), and Viral latency: GBAA_RS19915, GBAA_RS19920, GBAA_RS32390, GBAA_RS19930, GBAA_RS19935, GBAA_RS19940, GBAA_RS19945
Mixed, incl. Helix-turn-helix XRE-family like proteins, and Primosome complex: GBAA_RS02365, GBAA_RS02370, GBAA_RS02385, GBAA_RS05395, ansR, GBAA_RS15375, GBAA_RS18530, GBAA_RS32375, GBAA_RS18540, GBAA_RS18545, GBAA_RS18550, GBAA_RS18555, GBAA_RS18560, GBAA_3823, GBAA_RS18570, GBAA_3825, GBAA_RS18580, GBAA_RS18585, GBAA_RS18590, GBAA_RS18595, GBAA_RS18600, GBAA_RS32380, GBAA_RS19975, GBAA_RS19980, GBAA_RS19990, GBAA_RS30715, GBAA_RS19995, GBAA_RS20000, GBAA_RS20005, GBAA_RS20010, GBAA_RS20015, GBAA_RS20020, GBAA_RS20025, GBAA_RS32395, GBAA_RS32400, GBAA_RS20040, GBAA_RS20045, GBAA_RS20050, GBAA_RS20060
Mixed, incl. Helix-turn-helix XRE-family like proteins, and Primosome complex: GBAA_RS02365, GBAA_RS02370, GBAA_RS02385, GBAA_RS05395, ansR, GBAA_RS15375, GBAA_RS19975, GBAA_RS19980, GBAA_RS19990, GBAA_RS30715, GBAA_RS19995, GBAA_RS20000, GBAA_RS20005, GBAA_RS20010, GBAA_RS20015, GBAA_RS20020, GBAA_RS20025, GBAA_RS32395, GBAA_RS32400, GBAA_RS20040, GBAA_RS20045, GBAA_RS20050, GBAA_RS20060
Mixed, incl. Primosome complex, and Fur-regulated basic protein A: GBAA_RS19975, GBAA_RS19980, GBAA_RS19990, GBAA_RS30715, GBAA_RS19995, GBAA_RS20000, GBAA_RS20005, GBAA_RS20010, GBAA_RS20015, GBAA_RS20020, GBAA_RS20025, GBAA_RS32395, GBAA_RS32400, GBAA_RS20040, GBAA_RS20045
Mixed, incl. Protein of unknown function (DUF3954), and Primosome complex: GBAA_RS20000, GBAA_RS20005, GBAA_RS20010, GBAA_RS20015, GBAA_RS20020, GBAA_RS20025, GBAA_RS32395, GBAA_RS32400, GBAA_RS20040, GBAA_RS20045
Mixed, incl. DNA strand elongation, and Replication initiation and membrane attachment: GBAA_RS20015, GBAA_RS20020, GBAA_RS20025, GBAA_RS32395, GBAA_RS32400
dTMP metabolic process, and One-carbon metabolism: fhs, thyA, dfrA, thyX, folD
Viral latency, and Helix-turn-helix XRE-family like proteins: GBAA_RS02365, GBAA_RS02385, ansR, GBAA_RS20050, GBAA_RS20060
Mostly uncharacterized, incl. Primosome complex, and ORF6C domain: GBAA_RS18530, GBAA_RS32375, GBAA_RS18540, GBAA_RS18545, GBAA_RS18550, GBAA_RS18555, GBAA_RS18560, GBAA_3823, GBAA_RS18570, GBAA_3825, GBAA_RS18580, GBAA_RS18585, GBAA_RS18590, GBAA_RS18595, GBAA_RS18600, GBAA_RS32380
Mixed, incl. Primosome complex, and Exodeoxyribonuclease VII complex: GBAA_RS18530, GBAA_RS32375, GBAA_RS18540, GBAA_RS18545, GBAA_RS18550, GBAA_RS18555, GBAA_RS18560, GBAA_3823, GBAA_RS18570, GBAA_3825, GBAA_RS18580
Mixed, incl. Exodeoxyribonuclease VII complex, and DNA strand elongation: GBAA_RS18540, GBAA_RS18545, GBAA_RS18550, GBAA_RS18555, GBAA_RS18560
